# Lipid metabolism > glycerolipid biosynthesis > phosphatidylcholine

Organism: Setaria italica
Source: MapMan bin assignment (PLAZA 5.0)

Lipid metabolism > glycerolipid biosynthesis > phosphatidylcholine > phospho-base N-methyltransferase (3):
- Seita.3G159500
- Seita.5G282200
- Seita.5G282300

Lipid metabolism > glycerolipid biosynthesis > phosphatidylcholine > phosphotidyl-base N-methyltransferase (1):
- Seita.1G230400

Lipid metabolism > glycerolipid biosynthesis > phosphatidylcholine > CTP:phosphorylcholine cytidylyltransferase (3):
- Seita.6G051900
- Seita.1G069900
- Seita.9G306400

Lipid metabolism > glycerolipid biosynthesis > phosphatidylcholine > aminoalcohol phosphotransferase (2):
Seita.1G110800, Seita.4G086600

Lipid metabolism > glycerolipid biosynthesis > phosphatidylcholine > choline homeostasis (6):
Seita.5G299700, Seita.1G031100, Seita.3G166100, Seita.5G215500, Seita.5G296300, Seita.5G129600

Lipid metabolism > glycerolipid biosynthesis > phosphatidylcholine > acyl-CoA:lysophosphatidylcholine acyltransferase (1):
- Seita.1G270400

Lipid metabolism > glycerolipid biosynthesis > phosphatidylcholine > phosphatidylcholine:diacylglycerol cholinephosphotransferase (PDCT) (2):
Seita.7G024600 Seita.4G221100

Identifier: 5.2.5
Parent bin: Lipid metabolism > glycerolipid biosynthesis
Child terms with annotated genes: Lipid metabolism > glycerolipid biosynthesis > phosphatidylcholine > phospho-base N-methyltransferase (3); Lipid metabolism > glycerolipid biosynthesis > phosphatidylcholine > phosphotidyl-base N-methyltransferase (1); Lipid metabolism > glycerolipid biosynthesis > phosphatidylcholine > CTP:phosphorylcholine cytidylyltransferase (3); Lipid metabolism > glycerolipid biosynthesis > phosphatidylcholine > aminoalcohol phosphotransferase (2); Lipid metabolism > glycerolipid biosynthesis > phosphatidylcholine > choline homeostasis (6); Lipid metabolism > glycerolipid biosynthesis > phosphatidylcholine > acyl-CoA:lysophosphatidylcholine acyltransferase (1); Lipid metabolism > glycerolipid biosynthesis > phosphatidylcholine > phosphatidylcholine:diacylglycerol cholinephosphotransferase (PDCT) (2)
